NAD(+) biosynthesis in Dichanthelium oligosanthes

Class: Cofactor biosynthesis. Proteins placed by automatic annotation (unreviewed entries).

Sub-pathway: nicotinate D-ribonucleotide from nicotinate
Step 1 of 1: nicotinate phosphoribosyltransferase (EC 6.3.4.21). Genes: BAE44_0010048 (A0A1E5VV18), BAE44_0006737 (A0A1E5W4D4)
  5-phospho-alpha-D-ribose 1-diphosphate + nicotinate + ATP + H2O = nicotinate beta-D-ribonucleotide + ADP + phosphate + diphosphate [RHEA:36163]

Not placed at a step:
Other members. Genes: BAE44_0002962 (A0A1E5WFG3)
